Organism: Citrus clementina
Source: MapMan bin assignment (PLAZA 5.0)

Genes assigned to this bin (1):
- LOC18053820 (signal recognition particle receptor subunit alpha)

MapMan bin: Protein translocation > endoplasmic reticulum > co-translational insertion system > SRP (signal recognition particle) receptor complex > component SR-alpha
Identifier: 23.3.1.2.1
Parent bin: Protein translocation > endoplasmic reticulum > co-translational insertion system > SRP (signal recognition particle) receptor complex
